# Pentose and glucuronate interconversions - Tahibacter amnicola
KEGG pathway tamn00040
Organism: Tahibacter amnicola (Prokaryotes > Bacteria > other Gammaproteobacteria > Tahibacter)
Genes are placed on KEGG's reference pathway by orthology. The organism may not use every step.
Class: Metabolism > Carbohydrate metabolism

## Reactions
* UDP-glucose <=> UDP-glucuronate. UDP-glucose + H2O + 2 NAD+ <=> UDP-glucuronate + 2 NADH + 2 H+ (R00286, EC 1.1.1.22). Catalysed by UDPglucose 6-dehydrogenase: N4264_12485.
* D-Glucose 1-phosphate => UDP-glucose. UTP + D-Glucose 1-phosphate <=> Diphosphate + UDP-glucose (R00289, EC 2.7.7.9). Catalysed by UTP--glucose-1-phosphate uridylyltransferase: galU (N4264_17955).
* 2,5-Dioxopentanoate => 2-Oxoglutarate. 2,5-Dioxopentanoate + NADP+ + H2O <=> 2-Oxoglutarate + NADPH + H+ (R00264, EC 1.2.1.26). Catalysed by 2,5-dioxopentanoate dehydrogenase: N4264_21195.
* D-Ribulose 5-phosphate <=> D-Xylulose 5-phosphate (R01529, EC 5.1.3.1). Catalysed by ribulose-phosphate 3-epimerase: rpe (N4264_04150).
